Organism: Pseudorhodoplanes sinuspersici RIPI110, genome GCF_002119765.1 (Alphaproteobacteria); 10 of 16 orthologous groups of one pathway present.

- RsmA, 16S rRNA A1518 and A1519 N6-dimethyltransferase RsmA/KsgA/DIM1 (COG0030; EC 2.1.1.182): CAK95_RS25860 (WP_086090555.1, 284 aa)
- RsmB, 16S rRNA C967 or C1407 C5-methylase, RsmB/RsmF family (COG0144; EC 2.1.1.176): CAK95_RS26280 (WP_086090636.1, 432 aa)
- RsmD, 16S rRNA G966 N2-methylase RsmD (COG0742; EC 2.1.1.171): CAK95_RS13350 (WP_086088360.1, 183 aa)
- RsmE, 16S rRNA U1498 N3-methylase RsmE (COG1385; EC 2.1.1.193): CAK95_RS13445 (WP_086088376.1, 248 aa)
- RsmG, 16S rRNA G527 N7-methylase RsmG (COG0357; EC 2.1.1.170): CAK95_RS08145 (WP_086087460.1, 232 aa)
- RmsH, 16S rRNA C1402 N4-methylase RsmH (COG0275; EC 2.1.1.199): CAK95_RS13575 (WP_086091400.1, 344 aa)
- RsmI, 16S rRNA C1402 (ribose-2'-O) methylase RsmI (COG0313; EC 2.1.1.198): CAK95_RS08855 (WP_086087585.1, 302 aa)
- RimM, 16S rRNA maturation factor RimM (COG0806): CAK95_RS07655 (WP_086087378.1, 185 aa)
- YbeY, 16S rRNA maturation RNase YbeY (COG0319): CAK95_RS09215 (WP_086087649.1, 168 aa)
- RlmE, 16S rRNA U1369 methylase RlmE/FtsJ (COG0293): CAK95_RS26335 (WP_086090647.1, 231 aa)
Not found in this genome: RsmC (COG2813), RsuA (COG1187), IMP4 (COG2136), Nop10 (COG2260), Tsr3 (COG2042), GAR1 (COG3277)

Pathway or system: 16S rRNA modification.
